Pentose and glucuronate interconversion in Lutibacter agarilyticus

Class: Carbohydrate metabolism. Proteins placed by automatic annotation (unreviewed entries).

Member: mannonate dehydratase (EC 4.2.1.8). Genes: uxuA (SAMN06265371_11419, A0A238Z6C9)
  D-mannonate = 2-dehydro-3-deoxy-D-gluconate + H2O [RHEA:20097]
Member: glucuronate isomerase (EC 5.3.1.12). Genes: uxaC (SAMN06265371_11420, A0A238Z722)
  aldehydo-D-galacturonate = keto-D-tagaturonate [RHEA:27702]
  D-glucuronate = D-fructuronate [RHEA:13049]
